L-lysine biosynthesis via AAA pathway in Beauveria brongniartii RCEF 3172

Class: Amino-acid biosynthesis. Proteins placed by automatic annotation (unreviewed entries).

Sub-pathway: L-alpha-aminoadipate from 2-oxoglutarate
Step 1 of 5: homocitrate synthase (EC 2.3.3.14). Genes: BBO_02713 (A0A162JPR4)
  acetyl-CoA + 2-oxoglutarate + H2O = (2R)-homocitrate + CoA + H(+) [RHEA:12929]
Step 3 of 5: homoaconitate hydratase (EC 4.2.1.36). Genes: BBO_05231 (A0A167D2L9)
  (2R,3S)-homoisocitrate = cis-homoaconitate + H2O [RHEA:15485]

Sub-pathway: L-lysine from L-alpha-aminoadipate (fungal route)
Step 1 of 3: L-aminoadipate-semialdehyde dehydrogenase (EC 1.2.1.31); L-2-aminoadipate reductase (EC 1.2.1.95). Genes: BBO_01249 (A0A167K6Y3)
  (S)-2-amino-6-oxohexanoate + NAD(+) + H2O = L-2-aminoadipate + NADH + 2 H(+) [RHEA:12308]
  (S)-2-amino-6-oxohexanoate + AMP + diphosphate + NADP(+) = L-2-aminoadipate + NADPH + ATP + H(+) [RHEA:46936]
  (S)-2-amino-6-oxohexanoate + NADP(+) + H2O = L-2-aminoadipate + NADPH + 2 H(+) [RHEA:12304]
Step 3 of 3: saccharopine dehydrogenase (NAD(+), L-lysine-forming) (EC 1.5.1.7). Genes: BBO_07460 (A0A166ZBG8)
  L-saccharopine + NAD(+) + H2O = L-lysine + 2-oxoglutarate + NADH + H(+) [RHEA:12440]
